Pathway: Nucleotide excision repair - Chlorobaculum limnaeum
KEGG pathway clz03420
Organism: Chlorobaculum limnaeum (Prokaryotes > Bacteria > Chlorobiota > Chlorobaculum)
Projected from a reference pathway through KEGG orthologs, so not all of it need apply to this organism.
Class: Genetic Information Processing > Replication and repair

Nucleotide excision repair (NER) is a mechanism to recognize and repair bulky DNA damage caused by compounds, environmental carcinogens, and exposure to UV-light. In humans hereditary defects in the NER pathway are linked to at least three diseases: xeroderma pigmentosum (XP), Cockayne syndrome (CS), and trichothiodystrophy (TTD). The repair of damaged DNA involves at least 30 polypeptides within two different sub-pathways of NER known as transcription-coupled repair (TCR-NER) and global genome repair (GGR-NER). TCR refers to the expedited repair of lesions located in the actively transcribed strand of genes by RNA polymerase II (RNAP II). In GGR-NER the first step of damage recognition involves XPC-hHR23B complex together with XPE complex (in prokaryotes, uvrAB complex). The following steps of GGR-NER and TCR-NER are similar.

Genes:
BIU88_07780: transcription-repair coupling factor [K03723; EC 5.6.2.4]
BIU88_02245: excinuclease ABC subunit A [K03701]
BIU88_08385: excinuclease ABC subunit A [K03701]
BIU88_02955: excinuclease ABC subunit B [K03702]
BIU88_01940: excinuclease ABC subunit C [K03703]
BIU88_02230: hypothetical protein [K03657; EC 5.6.2.4]
BIU88_09640: hypothetical protein [K03657; EC 5.6.2.4]
BIU88_01665: ATP-dependent DNA helicase PcrA [K03657; EC 5.6.2.4]
BIU88_10305: hypothetical protein [K03657; EC 5.6.2.4]
BIU88_02355: DNA polymerase I [K02335; EC 2.7.7.7]
BIU88_09105: DNA ligase (NAD(+)) LigA [K01972; EC 6.5.1.2]
